Organism: Jatropha curcas
Source: PlantRegMap (part 2 of 2)
Method: promoter scan with the factor's binding motif, no further support

Genes with the motif in their promoter, continued:
Jcr4S01633.10, Jcr4S00155.100, Jcr4S20636.30, Jcr4U29038.10, Jcr4S12747.10, Jcr4S28018.10, Jcr4S06524.20, Jcr4S08037.20, Jcr4U29971.10, Jcr4S12806.10, Jcr4S00619.40, Jcr4S00502.80, Jcr4S11585.10, Jcr4U35157.20, Jcr4S28210.10, Jcr4S02167.40, Jcr4U28797.10, Jcr4S02479.20, Jcr4S15943.30, Jcr4S05123.20, Jcr4S10829.10, Jcr4S00377.60, Jcr4S27223.10, Jcr4S11438.50, Jcr4S02985.60,
Jcr4S10992.20, Jcr4S09145.20, Jcr4S00027.130, Jcr4U28802.10, Jcr4S06455.30, Jcr4S02887.10, Jcr4S01423.30, Jcr4S07305.10, Jcr4S01221.130, Jcr4S00379.100, Jcr4S00414.60, Jcr4S01752.130, Jcr4S13252.20, Jcr4S02762.60, Jcr4S03358.10, Jcr4S21462.30, Jcr4S00478.20, Jcr4S02871.10, Jcr4S05456.10, Jcr4S00655.50, Jcr4S15735.10, Jcr4S09777.30, Jcr4S08203.40, Jcr4S01573.50, Jcr4S07883.20,
Jcr4S15897.20, Jcr4S09668.20, Jcr4S11280.10, Jcr4S05680.20, Jcr4S02703.10, Jcr4S17027.50, Jcr4S03697.10, Jcr4S00002.130, Jcr4S00126.90, Jcr4U33659.10, Jcr4S03746.70, Jcr4S05774.10, Jcr4S09472.10, Jcr4S00940.20, Jcr4S11117.10, Jcr4S04081.30, Jcr4S27117.10, Jcr4S02866.10, Jcr4S17610.10, Jcr4S26473.10, Jcr4S02566.10, Jcr4S04583.40, Jcr4S05349.10, Jcr4S07883.10, Jcr4S01151.40,
Jcr4S15905.30, Jcr4S06455.20, Jcr4S00829.20, Jcr4U30973.10, Jcr4S24442.10, Jcr4S09929.10, Jcr4U31957.10, Jcr4U29495.10, Jcr4U29499.10, Jcr4S03846.30, Jcr4S00944.10, Jcr4S13252.10, Jcr4S00666.60, Jcr4S04872.30, Jcr4S26786.30, Jcr4S01485.10, Jcr4S00003.230, Jcr4S26922.10, Jcr4S03690.20, Jcr4U29030.10, Jcr4S00012.40, Jcr4U34089.10, Jcr4S00218.120, Jcr4S08799.20, Jcr4S01869.20,
Jcr4S03432.30, Jcr4S08790.10, Jcr4U32042.10, Jcr4S00603.60, Jcr4S16330.10, Jcr4S00547.10, Jcr4S06491.20, Jcr4S01114.20, Jcr4S09032.20, Jcr4S10362.10, Jcr4S00494.50, Jcr4S00409.60, Jcr4S13234.20, Jcr4S09655.50, Jcr4U34451.10, Jcr4S20530.20, Jcr4S09442.60, Jcr4S00064.140, Jcr4S03146.100, Jcr4S01510.90, Jcr4S00472.90, Jcr4S01220.30, Jcr4S00528.110, Jcr4S06103.10, Jcr4S14167.10,
Jcr4S07515.20, Jcr4S12651.20, Jcr4S28077.10, Jcr4S18863.10, Jcr4S03900.20, Jcr4S00576.40, Jcr4S21485.20, Jcr4S00739.80, Jcr4S21097.10, Jcr4S00606.30, Jcr4S18458.10, Jcr4S27328.10, Jcr4S16048.30, Jcr4S10588.10, Jcr4S02244.10, Jcr4S08203.20, Jcr4S06804.10, Jcr4S05806.10, Jcr4S02861.40, Jcr4S25853.20, Jcr4S00036.220, Jcr4S05896.20, Jcr4U30655.20, Jcr4S01654.10, Jcr4S02089.30,
Jcr4S28496.10, Jcr4S26536.20, Jcr4U30887.10, Jcr4S27876.30, Jcr4S05714.20, Jcr4S04913.40, Jcr4S07681.10, Jcr4S09874.20, Jcr4S08969.20, Jcr4S21142.20, Jcr4S02867.50, Jcr4U33344.10, Jcr4S01941.40, Jcr4U34411.10, Jcr4S06631.10, Jcr4S14196.10, Jcr4S00044.10, Jcr4U29214.20, Jcr4S02103.20, Jcr4S20467.10, Jcr4S09327.10, Jcr4S09706.10, Jcr4S09162.40, Jcr4S04807.10, Jcr4S00072.130,
Jcr4S13005.10, Jcr4S00594.10, Jcr4S07031.10, Jcr4S00803.20, Jcr4S25694.30, Jcr4S14840.20, Jcr4S02650.30, Jcr4S02841.30, Jcr4S03847.10, Jcr4S00273.140, Jcr4S02110.10, Jcr4S01664.10, Jcr4S13619.20, Jcr4S09315.30, Jcr4S06106.40, Jcr4S11109.10, Jcr4S21519.20, Jcr4S01852.20, Jcr4S07282.10, Jcr4S13892.10, Jcr4S03311.10, Jcr4S02967.20, Jcr4S09420.10, Jcr4S09599.20, Jcr4S20484.10,
Jcr4S16496.10, Jcr4S12229.10, Jcr4S00127.40, Jcr4U35513.10, Jcr4S20338.20, Jcr4S01369.10, Jcr4S07876.10, Jcr4U33603.10, Jcr4U29829.10, Jcr4S20776.10, Jcr4S00002.290, Jcr4S12748.10, Jcr4S00891.50, Jcr4S03640.10, Jcr4U34326.10, Jcr4S27875.10, Jcr4S03522.20, Jcr4S11310.10, Jcr4S04479.20, Jcr4S26439.10, Jcr4S11055.60, Jcr4S22777.10, Jcr4S04533.20, Jcr4S00563.90, Jcr4S03443.30,
Jcr4S05343.10, Jcr4S00047.50, Jcr4S07330.30, Jcr4S07569.20, Jcr4S03847.60, Jcr4S00175.40, Jcr4S05767.10, Jcr4S20903.10, Jcr4S08370.10, Jcr4S04804.50, Jcr4S02146.30, Jcr4S21287.20, Jcr4S17682.10, Jcr4S00091.180, Jcr4S05769.10, Jcr4S02269.10, Jcr4S02765.20, Jcr4S02266.10, Jcr4S05493.20, Jcr4S28320.20, Jcr4S26883.10, Jcr4S02781.40, Jcr4S07733.10, Jcr4S03140.50, Jcr4S08348.30,
Jcr4S00939.10, Jcr4S00432.50, Jcr4S09658.30, Jcr4S16748.20, Jcr4S00005.340, Jcr4S00811.40, Jcr4S01585.20, Jcr4U30318.10, Jcr4S11201.20, Jcr4S07600.20, Jcr4S04389.60, Jcr4S21269.20, Jcr4S00491.20, Jcr4U33168.10, Jcr4U28881.40, Jcr4S00228.120, Jcr4S00401.110, Jcr4S09129.10, Jcr4S13902.10, Jcr4S01004.50, Jcr4S13133.10, Jcr4S07005.20, Jcr4S16026.20, Jcr4S01506.30, Jcr4S26163.20,
Jcr4S01502.10, Jcr4S08408.10, Jcr4S27782.10, Jcr4S26812.20, Jcr4S24487.10, Jcr4S00402.20, Jcr4S01839.100, Jcr4S01310.20, Jcr4S21515.10, Jcr4S16203.10, Jcr4S21609.20, Jcr4S07720.20, Jcr4S02869.50, Jcr4S24924.10, Jcr4S11445.10, Jcr4S15819.10, Jcr4S03805.10, Jcr4U29173.10, Jcr4S10156.10, Jcr4S16468.10, Jcr4S04797.10, Jcr4S07263.30, Jcr4S11078.10, Jcr4U36610.10, Jcr4S04457.20,
Jcr4U30979.20, Jcr4S23234.10, Jcr4S20172.10, Jcr4S00594.30, Jcr4S02143.20, Jcr4S26381.20, Jcr4S03473.10, Jcr4S00708.20, Jcr4S03233.50, Jcr4S08108.20, Jcr4S25684.10, Jcr4S26403.30, Jcr4S01192.10, Jcr4S03954.10, Jcr4S00150.170, Jcr4S02288.50, Jcr4S10257.10, Jcr4S04388.10, Jcr4S13172.10, Jcr4U35762.10, Jcr4S08602.30, Jcr4S26863.30, Jcr4S02068.30, Jcr4S00603.10, Jcr4S06164.20,
Jcr4S04694.10, Jcr4S13335.10, Jcr4U35651.20, Jcr4S00387.30, Jcr4S08803.30, Jcr4S02210.10, Jcr4S08193.30, Jcr4S00324.80, Jcr4U30192.10, Jcr4S08265.20, Jcr4S00478.40, Jcr4S00511.30, Jcr4S01808.30, Jcr4S00084.90, Jcr4S04834.10, Jcr4U32638.10, Jcr4S26055.10, Jcr4S00014.40, Jcr4S23161.10, Jcr4S04647.30, Jcr4S00599.20, Jcr4S02785.30, Jcr4S03147.20, Jcr4S00976.40, Jcr4S26412.10,
Jcr4S27239.20, Jcr4U30461.10, Jcr4S04670.40, Jcr4S00672.120, Jcr4S05238.50, Jcr4S05108.20, Jcr4S02247.20, Jcr4S13793.20, Jcr4S00898.70, Jcr4U37975.10, Jcr4S04477.50, Jcr4S00006.150, Jcr4S12974.10, Jcr4S01346.10, Jcr4S14013.30, Jcr4S06987.20, Jcr4S04252.20, Jcr4S00300.30, Jcr4S20566.10, Jcr4S02848.30, Jcr4S27448.10, Jcr4S02713.40, Jcr4S19969.20, Jcr4S09754.20, Jcr4S02869.40,
Jcr4S04234.20, Jcr4S16568.20, Jcr4S00070.10, Jcr4S06903.10, Jcr4S03491.20, Jcr4S00431.70, Jcr4S02659.10, Jcr4S00193.90, Jcr4S00297.70, Jcr4S11075.20, Jcr4S25016.10, Jcr4S07297.30, Jcr4U28938.10, Jcr4S08554.30, Jcr4S00781.60, Jcr4S13879.10, Jcr4S13058.40, Jcr4S19321.20, Jcr4S03776.40, Jcr4S08097.20, Jcr4U36063.10, Jcr4S02497.80, Jcr4S20104.10, Jcr4U30897.10, Jcr4S07372.10,
Jcr4S00356.40, Jcr4S02084.60, Jcr4S04197.20, Jcr4S11410.30, Jcr4S05417.30, Jcr4S00868.20, Jcr4S13148.10, Jcr4S13194.40, Jcr4S03597.10, Jcr4S03883.30, Jcr4S00008.300, Jcr4U28958.10, Jcr4S06435.20, Jcr4S00005.40, Jcr4S14990.10, Jcr4U33219.10, Jcr4S11097.10, Jcr4S07054.20, Jcr4S03183.40, Jcr4S06110.20, Jcr4S05357.10, Jcr4S00008.40, Jcr4S06252.30, Jcr4S02872.30, Jcr4S00126.40,
Jcr4S00039.40, Jcr4S18168.10, Jcr4S01779.40, Jcr4S00948.50, Jcr4S02643.60, Jcr4S01381.10, Jcr4S02294.20, Jcr4S08234.10, Jcr4S02499.20, Jcr4U33513.10, Jcr4S02542.10, Jcr4S06592.10, Jcr4S11652.20, Jcr4S02765.10, Jcr4S19425.10, Jcr4S15473.10, Jcr4S08558.10, Jcr4S09656.20, Jcr4S02589.20, Jcr4S01269.30, Jcr4S00047.60, Jcr4S01230.30, Jcr4S16059.20, Jcr4S07919.10, Jcr4S02743.20,
Jcr4S28058.20, Jcr4S16086.20, Jcr4S13570.10, Jcr4S21488.10, Jcr4S06703.30, Jcr4S01234.10, Jcr4S02355.10, Jcr4S24171.30, Jcr4S02411.10, Jcr4S10119.10, Jcr4S06044.30, Jcr4S05431.20, Jcr4U34970.10, Jcr4S13235.10, Jcr4S05451.10, Jcr4U31847.10, Jcr4S21302.30, Jcr4S09386.10, Jcr4S08880.10, Jcr4S02954.20, Jcr4S20839.40, Jcr4S00141.150, Jcr4S19040.10, Jcr4S00238.30, Jcr4S01655.10,
Jcr4S04448.10, Jcr4S00914.40, Jcr4S02026.30, Jcr4S05372.20, Jcr4S03448.30, Jcr4S11951.20, Jcr4S05715.20, Jcr4S07322.20, Jcr4S04787.10, Jcr4S21827.10, Jcr4S03548.20, Jcr4U32930.10, Jcr4S01147.30, Jcr4U30932.10, Jcr4S02595.20, Jcr4S07242.60, Jcr4S00344.50, Jcr4S06965.10, Jcr4S13581.30, Jcr4S00662.20, Jcr4S16099.30, Jcr4S00578.30, Jcr4S08706.10, Jcr4U39138.10, Jcr4S02510.10,
Jcr4S14805.10, Jcr4U33492.10, Jcr4S00609.80, Jcr4S00591.40, Jcr4S20191.20, Jcr4S00209.160, Jcr4U38994.20, Jcr4S05484.10, Jcr4S21315.10, Jcr4S06218.20, Jcr4S00720.60, Jcr4S00788.60, Jcr4S07223.40, Jcr4U31633.10, Jcr4S02859.10, Jcr4S00080.110, Jcr4U29371.10, Jcr4S00282.90, Jcr4S03681.40, Jcr4S09308.20, Jcr4S01286.90, Jcr4S00215.60, Jcr4S06827.30, Jcr4S13712.30, Jcr4S07024.10,
Jcr4S00269.50, Jcr4U31021.50, Jcr4S01323.70, Jcr4S00433.40, Jcr4S03342.60, Jcr4S20331.10, Jcr4S16969.20, Jcr4S04135.40, Jcr4S20932.20, Jcr4S01680.60, Jcr4S01171.60, Jcr4S08738.10, Jcr4S07285.30, Jcr4S00094.110, Jcr4S00889.30, Jcr4S16294.30, Jcr4S09840.10, Jcr4S01077.10, Jcr4S20265.10, Jcr4S20522.20, Jcr4S00562.10, Jcr4S25441.20, Jcr4S25327.10, Jcr4S00100.150, Jcr4S17642.10,
Jcr4U38785.10, Jcr4S08322.20, Jcr4S03255.30, Jcr4S12981.10, Jcr4S00496.50, Jcr4S06078.30, Jcr4S09460.10, Jcr4S10926.20, Jcr4S16545.10, Jcr4S18470.10, Jcr4S28299.10, Jcr4S01004.40, Jcr4S02473.20, Jcr4S00353.50, Jcr4S24682.10, Jcr4S05739.40, Jcr4S27376.10, Jcr4S19215.10, Jcr4S09262.30, Jcr4S04200.20, Jcr4S00991.40, Jcr4S01613.70, Jcr4S14809.10, Jcr4S00004.220, Jcr4S06428.10,
Jcr4S08930.10, Jcr4S00003.410, Jcr4S10304.10, Jcr4S00126.110, Jcr4S00126.10, Jcr4S00092.20, Jcr4S06534.10, Jcr4U29391.20, Jcr4S11461.10, Jcr4S11963.20, Jcr4S00259.100, Jcr4S00957.50, Jcr4S00936.30, Jcr4S12197.10, Jcr4S04097.20, Jcr4S19596.10, Jcr4S03824.50, Jcr4S09209.40, Jcr4S10549.10, Jcr4U29244.10, Jcr4S01527.10, Jcr4S04496.10, Jcr4U34295.10, Jcr4S09826.10, Jcr4S05061.20,
Jcr4U28903.20, Jcr4S02542.30, Jcr4S12999.20, Jcr4S02483.10, Jcr4S18647.10, Jcr4S23207.10, Jcr4S09539.30, Jcr4S00089.140, Jcr4S04254.30, Jcr4S01062.30, Jcr4S02288.30, Jcr4S02140.10, Jcr4S00608.80, Jcr4S02463.80, Jcr4S11084.30, Jcr4S00570.90, Jcr4S01493.20, Jcr4S00225.100, Jcr4S01323.30, Jcr4S07060.30, Jcr4S02363.10, Jcr4S00063.200, Jcr4S11225.20, Jcr4S01431.20, Jcr4S03483.10,
Jcr4S03152.20, Jcr4S00563.40, Jcr4S00609.70, Jcr4S02229.20, Jcr4U34567.10, Jcr4S19260.20, Jcr4S01853.40, Jcr4S01087.60, Jcr4S02751.70, Jcr4S15339.20, Jcr4S04538.50, Jcr4S00158.10, Jcr4S01810.30, Jcr4S12390.20, Jcr4S01158.20, Jcr4S04617.30, Jcr4S28320.30, Jcr4S00348.20, Jcr4U28880.20, Jcr4S16387.30, Jcr4S03298.30, Jcr4S01880.80, Jcr4S13657.10, Jcr4S06034.40, Jcr4S28242.10,
Jcr4S20525.10, Jcr4S04489.10, Jcr4S00158.180, Jcr4S07212.20, Jcr4U30916.10, Jcr4S09110.10, Jcr4S01984.20, Jcr4S02194.10, Jcr4S12616.20, Jcr4S03348.30, Jcr4S00079.130, Jcr4S00226.160, Jcr4U34649.10, Jcr4S26685.10, Jcr4S02506.10, Jcr4S19277.10, Jcr4S00686.80, Jcr4S25797.10, Jcr4S23764.10, Jcr4S06589.10, Jcr4S08252.30, Jcr4S02920.20, Jcr4S01352.10, Jcr4S27437.20, Jcr4S28631.20,
Jcr4S00312.130, Jcr4S26894.20, Jcr4S02542.60, Jcr4S05826.10, Jcr4S08262.10, Jcr4S10132.30, Jcr4S05937.50, Jcr4S00032.20, Jcr4S08221.30, Jcr4S06403.10, Jcr4S16807.30, Jcr4U33415.10, Jcr4S02703.20, Jcr4S04000.30, Jcr4S27437.10, Jcr4S15409.10, Jcr4S04750.50, Jcr4S00329.40, Jcr4S04583.30, Jcr4S02527.10, Jcr4S04768.20, Jcr4S14369.40, Jcr4S07657.20, Jcr4S03026.20, Jcr4S06860.30,
Jcr4S02535.40, Jcr4S02158.60, Jcr4S21443.10, Jcr4S21168.10, Jcr4S16569.10, Jcr4S16403.20, Jcr4S11410.40, Jcr4S00187.30, Jcr4S02866.40, Jcr4S14520.20, Jcr4S20847.20, Jcr4U35922.10, Jcr4S09705.40, Jcr4S05684.20, Jcr4S02558.20, Jcr4S08770.10, Jcr4S02113.30, Jcr4S24556.10, Jcr4S04742.30, Jcr4S09346.30, Jcr4S09396.10, Jcr4S02719.30, Jcr4S01835.10, Jcr4S16333.20, Jcr4U35785.10,
Jcr4S24527.10, Jcr4S14002.10, Jcr4S02607.20, Jcr4S09727.10, Jcr4S01217.70, Jcr4S17358.10, Jcr4S07702.20, Jcr4S09539.10, Jcr4S27172.20, Jcr4S04041.40, Jcr4S19928.10, Jcr4S00361.60, Jcr4S13688.30, Jcr4S03691.10, Jcr4S02043.20, Jcr4S20743.10, Jcr4U29076.10, Jcr4S10092.20, Jcr4S15313.10, Jcr4S09776.10, Jcr4S08267.10, Jcr4U29044.10, Jcr4U30916.40, Jcr4S06593.10, Jcr4U35729.10,
Jcr4S21260.40, Jcr4S01995.40, Jcr4S06951.40, Jcr4S16731.20, Jcr4U28896.40, Jcr4S20465.10, Jcr4S00948.100, Jcr4S00074.30, Jcr4S02335.10, Jcr4S06019.10, Jcr4S05426.20, Jcr4S05221.30, Jcr4S00170.40, Jcr4S02169.30, Jcr4S05662.40, Jcr4S02070.20, Jcr4S05943.60, Jcr4S16522.20, Jcr4S22016.20, Jcr4S02087.30, Jcr4S01270.90, Jcr4S07412.20, Jcr4S10317.20, Jcr4U29031.20, Jcr4S00433.140,
Jcr4S24993.30, Jcr4S10738.10, Jcr4S03841.20, Jcr4S00328.130, Jcr4S05250.20, Jcr4S00393.20, Jcr4U36438.10, Jcr4S07999.40, Jcr4S00686.90, Jcr4S00059.170, Jcr4S00051.140, Jcr4S06898.60, Jcr4S04739.40, Jcr4S10546.10, Jcr4S02280.10, Jcr4S02411.50, Jcr4S11507.30, Jcr4S26738.10, Jcr4S06806.20, Jcr4S00447.80, Jcr4U33426.10, Jcr4S05522.30, Jcr4S13079.10, Jcr4S13851.30, Jcr4S03233.40,
Jcr4S10069.10, Jcr4S16994.30, Jcr4S11019.20, Jcr4S05094.10, Jcr4S00725.30, Jcr4S06518.30, Jcr4S02131.40, Jcr4S01984.30, Jcr4S16063.40, Jcr4S10971.40, Jcr4S10796.30, Jcr4S02094.30, Jcr4S16269.20, Jcr4S00356.100, Jcr4S06025.30, Jcr4S06221.20, Jcr4S00893.60, Jcr4S01962.90, Jcr4S00046.90, Jcr4S03474.40, Jcr4S07530.20, Jcr4S11738.20, Jcr4S00936.20, Jcr4S03639.30, Jcr4S28044.10,
Jcr4S03310.10, Jcr4S13785.50, Jcr4S00487.30, Jcr4S09689.30, Jcr4S05761.40, Jcr4S06221.10, Jcr4S27099.30, Jcr4S11683.20, Jcr4S03475.10, Jcr4S00842.10, Jcr4S03467.20, Jcr4S20675.10, Jcr4S08422.20, Jcr4S12284.30, Jcr4S19451.10, Jcr4S06639.30, Jcr4S01664.70, Jcr4U30174.10, Jcr4S16547.10, Jcr4S16997.30, Jcr4S04415.30, Jcr4S10244.10, Jcr4S05238.30, Jcr4S08087.10, Jcr4S08573.40,
Jcr4S01118.60, Jcr4S05786.10, Jcr4S04462.60, Jcr4S05477.10, Jcr4S01095.30, Jcr4S02158.70, Jcr4S04643.20, Jcr4U31565.10, Jcr4S00467.120, Jcr4S14147.10, Jcr4S03799.10, Jcr4S00260.20, Jcr4S00429.40, Jcr4S21493.20, Jcr4S02942.80, Jcr4S06041.10, Jcr4S26316.10, Jcr4U28903.10, Jcr4S13029.20, Jcr4S13029.30, Jcr4S08984.10, Jcr4S10984.10, Jcr4S09622.20, Jcr4S16959.20, Jcr4S00570.130,
Jcr4S21620.20, Jcr4U34994.10, Jcr4U29951.10, Jcr4S00584.70, Jcr4S03486.30, Jcr4U34984.10, Jcr4S00166.30, Jcr4S10926.30, Jcr4S04746.60, Jcr4S21502.10, Jcr4S08630.10, Jcr4S02592.50, Jcr4S07147.20, Jcr4S03784.30, Jcr4S10077.10, Jcr4U30876.10, Jcr4S06475.20, Jcr4S02502.40, Jcr4U35307.10, Jcr4S26214.20, Jcr4S21837.10, Jcr4S00101.90, Jcr4S03599.30, Jcr4S02387.20, Jcr4S04783.30,
Jcr4S07124.20, Jcr4S02971.30, Jcr4U34339.10, Jcr4S11438.60, Jcr4S12309.20, Jcr4S22547.10, Jcr4S06632.40, Jcr4S26942.20, Jcr4S00385.170, Jcr4S10091.10, Jcr4S11405.20, Jcr4S01927.50, Jcr4S00874.80, Jcr4S07331.60, Jcr4S00001.10, Jcr4S26218.10, Jcr4S04095.20, Jcr4S23586.10, Jcr4S03441.10, Jcr4S14174.20, Jcr4S00106.140, Jcr4S17040.30, Jcr4S14189.10, Jcr4S22460.10, Jcr4S01835.20,
Jcr4U31498.10, Jcr4S12318.10, Jcr4U29935.20, Jcr4S03823.10, Jcr4S01492.20, Jcr4S05575.10, Jcr4S10823.20, Jcr4S00221.30, Jcr4S08473.40, Jcr4S21485.40, Jcr4S11821.10, Jcr4S00036.240, Jcr4S07441.50, Jcr4S05122.10, Jcr4S00115.120, Jcr4U29808.10, Jcr4S09423.20, Jcr4S00940.80, Jcr4S13063.30, Jcr4S01938.20, Jcr4S06149.30, Jcr4S00171.30, Jcr4S07942.20, Jcr4S05047.30, Jcr4S18646.10,
Jcr4U33413.10, Jcr4S04635.70, Jcr4S09734.20, Jcr4S03746.60, Jcr4S14410.10, Jcr4S15944.10, Jcr4S09376.20, Jcr4S04827.20, Jcr4S01806.10, Jcr4U34724.10, Jcr4S00739.10, Jcr4S08626.10, Jcr4S08327.30, Jcr4S02329.50, Jcr4S20667.10, Jcr4U29273.10, Jcr4S12959.20, Jcr4U34728.10, Jcr4S13683.20, Jcr4S13045.30, Jcr4S26802.20, Jcr4U31088.30, Jcr4S00149.30, Jcr4S00158.190, Jcr4S28163.10,
Jcr4S03043.30, Jcr4U34373.10, Jcr4S00729.10, Jcr4S20341.30, Jcr4S10281.20, Jcr4U30532.10, Jcr4S28299.60, Jcr4S27815.10, Jcr4S08384.10, Jcr4S06185.40, Jcr4S00731.30, Jcr4S00594.60, Jcr4S25854.20, Jcr4S03115.10, Jcr4S03698.10, Jcr4S00435.20, Jcr4S06869.30, Jcr4S00043.140, Jcr4S11208.30, Jcr4U33343.10, Jcr4S01276.170, Jcr4S00910.50, Jcr4U30000.10, Jcr4S27235.10, Jcr4S12380.10,
Jcr4S01331.40, Jcr4S02840.40, Jcr4S00610.140, Jcr4S05579.30, Jcr4U33413.20, Jcr4S17014.20, Jcr4S11130.10, Jcr4S02216.50, Jcr4S00296.200, Jcr4S07442.20, Jcr4S02665.10, Jcr4S26767.10, Jcr4S02243.10, Jcr4S13987.10, Jcr4S00296.150, Jcr4S00155.80, Jcr4S11977.10, Jcr4S20307.30, Jcr4S04178.30, Jcr4S01274.70, Jcr4S13643.40, Jcr4S02849.20, Jcr4U31606.20, Jcr4S13767.10, Jcr4U30981.10,
Jcr4S05955.30, Jcr4S01171.70, Jcr4S12903.10, Jcr4S06526.30, Jcr4S03502.10, Jcr4S02552.20, Jcr4S05253.10, Jcr4S26469.20, Jcr4S02458.20, Jcr4S11847.30, Jcr4U34546.10, Jcr4S18860.10, Jcr4S00005.110, Jcr4S03772.40, Jcr4S00028.130, Jcr4S01598.80, Jcr4S27571.20, Jcr4S13778.30, Jcr4S09296.10, Jcr4S28634.10, Jcr4S01026.30, Jcr4S04019.10, Jcr4S00665.80, Jcr4S00982.90, Jcr4S01870.70,
Jcr4S06181.20, Jcr4S16199.10, Jcr4S05416.20, Jcr4S07561.20, Jcr4S20078.10, Jcr4S00285.10, Jcr4S00342.50, Jcr4S13063.50, Jcr4S04537.10, Jcr4S01850.20, Jcr4S04031.20, Jcr4S00090.90, Jcr4S17202.10, Jcr4S00173.40, Jcr4S01774.70, Jcr4S24891.10, Jcr4S00003.120, Jcr4S03635.60, Jcr4S02569.10, Jcr4S00277.30, Jcr4S00379.130, Jcr4U29249.10, Jcr4S04301.30, Jcr4S00408.20, Jcr4S28240.10,
Jcr4S02923.20, Jcr4U30507.30, Jcr4U32245.10, Jcr4U34300.10, Jcr4U30573.10, Jcr4S23312.10, Jcr4S11647.10, Jcr4S02700.10, Jcr4S10928.60, Jcr4U29487.10, Jcr4S01391.10, Jcr4S05024.20, Jcr4S00861.20, Jcr4U28853.20, Jcr4S10334.20, Jcr4S16333.10, Jcr4S00375.100, Jcr4S06457.30, Jcr4S14702.10, Jcr4S12952.10, Jcr4S16134.10, Jcr4S06351.40, Jcr4S00259.120, Jcr4S15651.20, Jcr4S20387.20,
Jcr4U33693.10, Jcr4S10164.10, Jcr4S12801.10, Jcr4S00502.40, Jcr4S11419.20, Jcr4S15880.20, Jcr4S08340.30, Jcr4S07278.50, Jcr4S06070.10, Jcr4S00614.40, Jcr4S14443.10, Jcr4S27392.10, Jcr4S02838.60, Jcr4S00002.300, Jcr4S01794.30, Jcr4U29419.20, Jcr4S15738.10, Jcr4S07480.20, Jcr4S10981.30, Jcr4S04296.30, Jcr4S04230.60, Jcr4S15496.20, Jcr4S00011.10, Jcr4U38482.10, Jcr4S00877.10,
Jcr4S00098.190, Jcr4S16481.50, Jcr4S08781.10, Jcr4S06845.30, Jcr4S02992.40, Jcr4S04971.20, Jcr4S16574.10, Jcr4S02748.30, Jcr4S26590.20, Jcr4S05593.40, Jcr4S07989.20, Jcr4S03043.40, Jcr4S00604.40, Jcr4S16743.10, Jcr4S16376.10, Jcr4S00136.20, Jcr4S01056.20, Jcr4S06872.10, Jcr4S19170.10, Jcr4S16580.10, Jcr4S14167.20, Jcr4U34325.10, Jcr4S28527.10, Jcr4U28999.20, Jcr4S05078.10,
Jcr4S09864.10, Jcr4S12782.10, Jcr4S08015.10, Jcr4S00724.10, Jcr4S00028.140, Jcr4S00665.110, Jcr4U36036.10, Jcr4S00129.60, Jcr4S01187.30, Jcr4S00219.90, Jcr4S09733.10, Jcr4U35424.10, Jcr4S24965.10, Jcr4S03184.30, Jcr4S08692.20, Jcr4S00353.40, Jcr4S05746.10, Jcr4U31042.10, Jcr4S00155.60, Jcr4S13730.20, Jcr4S00528.50, Jcr4S07038.20, Jcr4S09393.40, Jcr4S03363.50, Jcr4S01847.40,
Jcr4S04770.20, Jcr4U38046.10, Jcr4S02571.30, Jcr4S02734.70, Jcr4S03384.30, Jcr4S07998.30, Jcr4S00435.60, Jcr4S03163.10, Jcr4U30949.20, Jcr4S16892.30, Jcr4S02109.20, Jcr4S00100.220, Jcr4S07887.60, Jcr4S17530.20, Jcr4S21581.10, Jcr4S03142.20, Jcr4S07010.10, Jcr4S00911.90, Jcr4S16994.20, Jcr4S01666.60, Jcr4S07025.10, Jcr4S01018.20, Jcr4S02810.20, Jcr4S08412.10, Jcr4S08796.10,
Jcr4S15880.40, Jcr4S14191.10, Jcr4U34631.10, Jcr4U29411.10, Jcr4S10651.10, Jcr4S07999.20, Jcr4S11015.20, Jcr4S04945.20, Jcr4S01405.70, Jcr4S05896.30, Jcr4S19238.10, Jcr4S09606.20, Jcr4S21513.10, Jcr4S08955.10, Jcr4S11173.10, Jcr4S01880.30, Jcr4S03869.20, Jcr4S13158.20, Jcr4S00514.140, Jcr4S09399.30, Jcr4S05633.10, Jcr4U33228.10, Jcr4S14146.20, Jcr4S06310.10, Jcr4S01653.60,
Jcr4S20229.20, Jcr4U29702.10, Jcr4S04785.20, Jcr4S18336.20, Jcr4S20424.10, Jcr4S04197.10, Jcr4S08496.20, Jcr4S27862.30, Jcr4S17857.10, Jcr4S15102.10, Jcr4S02695.30, Jcr4S00115.160, Jcr4U29921.30, Jcr4S01322.80, Jcr4S05335.10, Jcr4S01506.60, Jcr4S01181.50, Jcr4S20918.10, Jcr4S00366.50, Jcr4S26834.10, Jcr4S11114.10, Jcr4S00707.90, Jcr4S03478.50, Jcr4S02655.50, Jcr4S01111.70,
Jcr4S00213.10, Jcr4S01156.40, Jcr4S02850.10, Jcr4S01236.50, Jcr4S01328.20, Jcr4S09802.20, Jcr4U33593.10, Jcr4U29476.10, Jcr4S01689.20, Jcr4S02650.60, Jcr4S01260.30, Jcr4S02161.20, Jcr4S04128.20, Jcr4S00344.20, Jcr4S01572.10, Jcr4S02947.50, Jcr4S18076.10, Jcr4S00433.20, Jcr4S27026.10, Jcr4S12040.10, Jcr4S01624.50, Jcr4S01180.70, Jcr4S00108.230, Jcr4S03068.10, Jcr4S02955.20,
Jcr4S03534.30, Jcr4S05568.30, Jcr4S00166.80, Jcr4S10916.10, Jcr4S00424.90, Jcr4S13467.10, Jcr4S00937.60, Jcr4S00775.30, Jcr4S00021.350, Jcr4S01724.50, Jcr4S26568.20, Jcr4S00675.40, Jcr4S12301.10, Jcr4S08819.10, Jcr4S08109.10, Jcr4S01273.50, Jcr4S01663.10, Jcr4S01176.60, Jcr4S01346.30, Jcr4S14729.20, Jcr4S06321.30, Jcr4S26781.10, Jcr4S02541.50, Jcr4S00605.40, Jcr4S09111.20,
Jcr4S16005.10, Jcr4U29770.20, Jcr4S00575.60, Jcr4S00852.30, Jcr4S01408.30, Jcr4S09363.20, Jcr4U30532.20, Jcr4S27345.10, Jcr4S09397.10, Jcr4S01070.20, Jcr4S26802.10, Jcr4S11354.20, Jcr4S00615.100, Jcr4S26953.10, Jcr4S03245.10, Jcr4S12254.20, Jcr4S00138.130, Jcr4S16908.20, Jcr4S06478.20, Jcr4S00730.100, Jcr4S09717.20, Jcr4S13395.10, Jcr4S01317.20, Jcr4S19207.10, Jcr4S00610.40,
Jcr4S12966.10, Jcr4S00591.90, Jcr4S01788.20, Jcr4U34374.10, Jcr4S04362.40, Jcr4S13697.30, Jcr4S09198.30, Jcr4U30507.20, Jcr4S07174.10, Jcr4S04318.40, Jcr4S20187.10, Jcr4U32514.10, Jcr4S13423.20, Jcr4S01255.20, Jcr4S25955.20, Jcr4S20376.10, Jcr4U34317.10, Jcr4S05418.20, Jcr4S16375.10, Jcr4S09539.40, Jcr4S04248.60, Jcr4S02890.40, Jcr4S09474.20, Jcr4S11551.40, Jcr4S22109.10,
Jcr4U30544.10, Jcr4S15136.10, Jcr4S06166.40, Jcr4S00572.130, Jcr4U28930.10, Jcr4S01945.40, Jcr4S04139.100, Jcr4S01927.30, Jcr4S04747.10, Jcr4S03737.40, Jcr4S02802.30, Jcr4S24290.30, Jcr4S03388.70, Jcr4S09637.20, Jcr4S26984.20, Jcr4S01778.20, Jcr4S00135.110, Jcr4S02379.10, Jcr4S13883.20, Jcr4S22036.10, Jcr4S10773.10, Jcr4S00512.70, Jcr4S02145.30, Jcr4S02612.20, Jcr4S13761.50,
Jcr4S01119.30, Jcr4S24999.10, Jcr4S00867.110, Jcr4S12868.20, Jcr4S03234.10, Jcr4S05969.20, Jcr4S00754.20, Jcr4S05961.30, Jcr4U30921.20, Jcr4S01283.20, Jcr4S14729.10, Jcr4S20337.10, Jcr4S25708.10, Jcr4S04323.20, Jcr4S02196.30, Jcr4S04139.40, Jcr4S02481.40, Jcr4S00428.50, Jcr4S00458.70, Jcr4U34532.10, Jcr4U29443.20, Jcr4S01796.20, Jcr4S12506.10, Jcr4S07630.10, Jcr4S00661.120,
Jcr4S00131.150, Jcr4S00496.60, Jcr4S17040.20, Jcr4S00192.90, Jcr4S26549.20, Jcr4U38416.20, Jcr4S00055.90, Jcr4U36679.10, Jcr4U29532.10, Jcr4S05415.10, Jcr4S00770.130, Jcr4S06473.20, Jcr4S00619.100, Jcr4S23079.20, Jcr4S01139.30, Jcr4S01985.70, Jcr4S21145.10, Jcr4S08250.10, Jcr4S21168.50, Jcr4S14461.30, Jcr4S00126.60, Jcr4S00306.110, Jcr4S08567.10, Jcr4S06539.40, Jcr4S00538.100,
Jcr4S12597.10, Jcr4S08202.10, Jcr4S12554.20, Jcr4S02603.50, Jcr4S11225.10, Jcr4S11176.20, Jcr4S09551.10, Jcr4S01124.80, Jcr4S05459.40, Jcr4S01162.90, Jcr4S00232.60, Jcr4S00616.110, Jcr4S01391.20, Jcr4S09473.20, Jcr4S03114.10, Jcr4U32356.10, Jcr4S00167.190, Jcr4S13695.30, Jcr4S11831.10, Jcr4S01221.60, Jcr4S02984.10, Jcr4S00587.110, Jcr4S05647.20, Jcr4S08703.10, Jcr4S27533.10,
Jcr4S06946.10, Jcr4S00002.470, Jcr4S01894.30, Jcr4S27016.10, Jcr4S27460.10, Jcr4S11622.10, Jcr4S00126.30, Jcr4S12653.10, Jcr4S04973.20, Jcr4S00848.80, Jcr4S00472.140, Jcr4S00065.190, Jcr4S02836.50, Jcr4S18409.10, Jcr4S08836.10, Jcr4U37045.10, Jcr4U32832.20, Jcr4S00217.30, Jcr4S05150.10, Jcr4S00006.200, Jcr4S20583.20, Jcr4S16617.10, Jcr4S02068.20, Jcr4S21026.20, Jcr4S20733.10,
Jcr4S02649.20, Jcr4S05943.70, Jcr4S02720.30, Jcr4U30584.10, Jcr4S06387.10, Jcr4S16605.20, Jcr4U37477.10, Jcr4S21376.20, Jcr4S00117.170, Jcr4S27551.20, Jcr4S03782.20, Jcr4U38566.10, Jcr4S00772.20, Jcr4S02530.20, Jcr4S11921.10, Jcr4S07402.10, Jcr4S28413.10, Jcr4S04312.10, Jcr4S00067.210, Jcr4S00072.20, Jcr4S01996.20, Jcr4U28881.20, Jcr4S05901.10, Jcr4S13516.20, Jcr4S00491.60,
Jcr4S19432.20, Jcr4S11038.30, Jcr4S07022.10, Jcr4S00057.180, Jcr4S10807.20, Jcr4S03608.10, Jcr4U35030.10, Jcr4S09960.20, Jcr4S01059.40, Jcr4S16731.10, Jcr4S28564.30, Jcr4S00464.40, Jcr4U30127.10, Jcr4S00197.50, Jcr4S01651.10, Jcr4S00005.60, Jcr4S00168.200, Jcr4S05805.20, Jcr4U29514.10, Jcr4S09376.30, Jcr4S02024.50, Jcr4S13933.10, Jcr4S03255.20, Jcr4S08282.40, Jcr4S08334.10,
Jcr4S04088.20, Jcr4S16813.10, Jcr4S03164.30, Jcr4S04933.30, Jcr4S15095.10, Jcr4U31087.10, Jcr4S00807.10, Jcr4S20235.10, Jcr4U34294.10, Jcr4S25768.20, Jcr4S02185.40, Jcr4S15907.10, Jcr4S28176.20, Jcr4S17768.20, Jcr4S02275.50, Jcr4S25601.10, Jcr4S19765.10, Jcr4S00234.20, Jcr4S03654.10, Jcr4S00170.200, Jcr4S02125.20, Jcr4S28232.10, Jcr4S02700.20, Jcr4S25271.10, Jcr4S00137.160,
Jcr4S01806.20, Jcr4U35888.10, Jcr4S07006.20, Jcr4S04191.10, Jcr4S00378.100, Jcr4U32533.10, Jcr4S04433.10, Jcr4S08060.10, Jcr4S01856.10, Jcr4S01285.110, Jcr4S05102.30, Jcr4S03544.40, Jcr4S00256.160, Jcr4S15690.10, Jcr4S13220.20, Jcr4S00649.30, Jcr4S24717.10, Jcr4S01800.10, Jcr4S01715.40, Jcr4S06633.10, Jcr4U29901.10, Jcr4S23308.10, Jcr4S11591.40, Jcr4S04922.20, Jcr4S01616.20,
Jcr4S00831.20, Jcr4S13830.20, Jcr4S04942.20, Jcr4S27609.10, Jcr4S01135.20, Jcr4S00961.50, Jcr4S00028.190, Jcr4S02817.60, Jcr4S25416.20, Jcr4S03762.60, Jcr4S09590.20, Jcr4S00197.130, Jcr4S03587.20, Jcr4S00843.100, Jcr4S16605.10, Jcr4S13054.20, Jcr4S28359.20, Jcr4S02742.10, Jcr4S02733.20, Jcr4S15979.10, Jcr4S11890.30, Jcr4S09390.30, Jcr4S03116.10, Jcr4S12850.20, Jcr4S03252.10,
Jcr4S02260.30, Jcr4S16910.10, Jcr4S00215.50, Jcr4S01793.10, Jcr4S03753.10, Jcr4S00715.60, Jcr4S00699.20, Jcr4S16514.10, Jcr4S00401.50, Jcr4S02028.60, Jcr4S00046.110, Jcr4S14595.10, Jcr4S00198.110, Jcr4S18086.10, Jcr4S00898.60, Jcr4S12852.10, Jcr4S07321.20, Jcr4S03335.50, Jcr4S00823.20, Jcr4S05466.40, Jcr4S20629.10, Jcr4S19519.20, Jcr4S04277.20, Jcr4S04358.10, Jcr4S11140.20,
Jcr4S07409.10, Jcr4S05166.30, Jcr4S10989.10, Jcr4S11255.10, Jcr4S16615.50, Jcr4S02954.10, Jcr4S00895.60, Jcr4S00776.110, Jcr4S18402.30, Jcr4S24579.10, Jcr4U31137.10, Jcr4S03531.20, Jcr4S10703.10, Jcr4S03036.10, Jcr4S02532.60, Jcr4S01202.80, Jcr4S01395.10, Jcr4S12651.10, Jcr4S03806.10, Jcr4S13532.30, Jcr4S06751.30, Jcr4U29150.20, Jcr4S15883.50, Jcr4S13323.30, Jcr4S03985.10,
Jcr4S00524.100, Jcr4S18854.10, Jcr4U30717.10, Jcr4S12776.10, Jcr4S07170.30, Jcr4S02265.10, Jcr4S05223.20, Jcr4S00713.50, Jcr4S00409.150, Jcr4S03453.30, Jcr4U34740.10, Jcr4S04323.10, Jcr4S09600.20, Jcr4S00247.130, Jcr4S07625.20, Jcr4S02320.60, Jcr4S28294.20, Jcr4S01230.40, Jcr4S01876.60, Jcr4S13811.20, Jcr4S00211.100, Jcr4S07397.10, Jcr4U28926.20, Jcr4S00909.80, Jcr4S06146.50,
Jcr4S13922.10, Jcr4S21327.10, Jcr4S02039.50, Jcr4S02106.40, Jcr4S03594.20, Jcr4S00236.70, Jcr4S19486.10, Jcr4S00461.10, Jcr4S16813.20, Jcr4S00037.50, Jcr4S02914.50, Jcr4S01363.10, Jcr4S08258.20, Jcr4S18671.20, Jcr4S11583.20, Jcr4S01297.30, Jcr4S14105.10, Jcr4S04920.10, Jcr4S09352.40, Jcr4S16178.30, Jcr4S07377.40, Jcr4U34167.10, Jcr4S27636.20, Jcr4S02015.50, Jcr4S11478.10,
Jcr4S01151.60, Jcr4S11458.10, Jcr4S09807.10, Jcr4S01731.10, Jcr4S01153.40, Jcr4S20167.20, Jcr4S11456.10, Jcr4S08284.10, Jcr4S03442.20, Jcr4S00408.10, Jcr4S04130.10, Jcr4S00699.90, Jcr4S00529.100, Jcr4S14101.10, Jcr4S00433.10, Jcr4S00008.360, Jcr4S26396.10, Jcr4S05316.30, Jcr4S13171.10, Jcr4S00579.50, Jcr4U31689.10, Jcr4S05548.10, Jcr4S00206.40, Jcr4S00175.80, Jcr4S02983.10,
Jcr4S04890.10, Jcr4S25476.40, Jcr4S16722.10, Jcr4S00379.40, Jcr4S20530.10, Jcr4S00601.40, Jcr4S02166.10, Jcr4S19703.20, Jcr4S00689.10, Jcr4S00002.240, Jcr4S03224.50, Jcr4S00340.130, Jcr4S13565.10, Jcr4U38610.10, Jcr4S03594.40, Jcr4S21535.40, Jcr4S03430.20, Jcr4S15684.10, Jcr4S08273.10, Jcr4S00677.40, Jcr4S04163.20, Jcr4S04209.20, Jcr4S00859.30, Jcr4S11556.20, Jcr4S25986.10,
Jcr4S11214.30, Jcr4S04674.20, Jcr4S00385.130, Jcr4S20098.30, Jcr4S01994.70, Jcr4S09873.50, Jcr4S11208.40, Jcr4S05038.40, Jcr4S01671.40, Jcr4U32206.10, Jcr4S01276.50, Jcr4S03400.20, Jcr4S15653.20, Jcr4S06827.10, Jcr4S12623.10, Jcr4S07946.20, Jcr4S00596.20, Jcr4S03818.40, Jcr4S11093.10, Jcr4S01431.60, Jcr4S13843.10, Jcr4S06784.30, Jcr4S16727.30, Jcr4S27431.10, Jcr4S24886.20,
Jcr4S00685.50, Jcr4S12284.20, Jcr4S19264.20, Jcr4S09954.10, Jcr4S03190.20, Jcr4S04435.40, Jcr4S08052.40, Jcr4S17610.20, Jcr4S27062.20, Jcr4S11804.10, Jcr4S13964.10, Jcr4S05206.20, Jcr4S16198.10, Jcr4S15949.30, Jcr4S00449.60, Jcr4S00059.80, Jcr4S03635.50, Jcr4S00194.10, Jcr4S16087.10, Jcr4U36389.10, Jcr4S08928.10, Jcr4S15147.10, Jcr4S01331.60, Jcr4S28378.10, Jcr4S22115.10,
Jcr4S14087.10, Jcr4U29651.10, Jcr4S00008.270, Jcr4S03494.10, Jcr4S06595.20, Jcr4U29356.10, Jcr4S01062.70, Jcr4S00141.230, Jcr4S13316.10, Jcr4S20078.20, Jcr4S25541.10, Jcr4S00892.40, Jcr4S03396.40, Jcr4S04099.20, Jcr4S27039.10, Jcr4S16706.40, Jcr4S04563.20, Jcr4S17036.10, Jcr4S23694.10, Jcr4S14820.10, Jcr4S00541.110, Jcr4U29760.10, Jcr4S04101.20, Jcr4S08165.20, Jcr4U30393.10,
Jcr4S01269.40, Jcr4S05407.40, Jcr4U29176.10, Jcr4S10498.10, Jcr4S03432.20

Regulon: Jcr4S01288.20 targets
